Galactose metabolism in Desulfovibrio fairfieldensis

Class: Carbohydrate metabolism. Proteins placed by automatic annotation (unreviewed entries).

Member: UDP-glucose 4-epimerase (EC 5.1.3.2). Genes: AXF13_01420 (A0A0X8JHF7)
  UDP-alpha-D-glucose = UDP-alpha-D-galactose [RHEA:22168]
